One subsystem of EMBL GEMs Salinibacter ruber DSM 13855 DSM 13855 M31, a genome-scale metabolic model of Salinibacter ruber DSM 13855 DSM 13855 M31: 5 reactions and 1 gene.
The model file names no subsystems; reactions are grouped by the subsystem or pathway that their identifiers have in BiGG, VMH, KEGG or MetaCyc, so a group may be only a fragment of its pathway.

reaction | equation | compartment | EC | gene rule | PMID
Dehydroshikimate dehydratase | 3-Dehydroshikimate → H2O + 3,4-Dihydroxybenzoate | cytosol | 4.2.1.118 | - | -
Protocatechuate 3 4 dioxygenase | O2 + 3,4-Dihydroxybenzoate → 2 H+ + Cis,cis-Butadiene-1,2,4-tricarboxylate | cytosol | 1.13.11.3 | - | -
MUCCY kt | H+ + Cis,cis-Butadiene-1,2,4-tricarboxylate → 4-Carboxymuconolactone | cytosol | 5.5.1.2 | - | -
4CMLCL kt | H+ + 4-Carboxymuconolactone → CO2 + 5-Oxo-4,5-dihydrofuran-2-acetate | cytosol | 4.1.1.44 | - | -
3-oxoadipate enol-lactone hydrolase | H2O + 5-Oxo-4,5-dihydrofuran-2-acetate → H+ + 3-Oxoadipate | cytosol | 3.1.1.24 | YP_446779.1 | -

Subsystem: Aromatic Compounds Degradation, B Ketoadipate pathway